Pectin degradation in Cytospora schulzeri

Class: Glycan metabolism. Proteins placed by automatic annotation (unreviewed entries).

Sub-pathway: 2-dehydro-3-deoxy-D-gluconate from pectin
Step 1 of 5: pectinesterase (EC 3.1.1.11). Genes: VMCG_10596 (A0A423V9M0), VMCG_10480 (A0A423VBI3), VMCG_09795 (A0A423VGR1), VMCG_09179 (A0A423VLV1), VMCG_06888 (A0A423W297), VMCG_07003 (A0A423W3X7)
  [(1->4)-alpha-D-galacturonosyl methyl ester](n) + n H2O = [(1->4)-alpha-D-galacturonosyl](n) + n methanol + n H(+) [RHEA:22380]

Not placed at a step:
Other members. Genes: VMCG_01598 (A0A423X439)
